Organism: Actinopolymorpha rutila. Proteins placed by automatic annotation (unreviewed entries).

Sub-pathway: L-valine from pyruvate
Step 1 of 4: acetolactate synthase (EC 2.2.1.6). Genes: F4554_001931 (A0A852ZAC2), F4554_001930 (A0A852ZBW7)
  2 pyruvate + H(+) = (2S)-2-acetolactate + CO2 [RHEA:25249]
Step 2 of 4: ketol-acid reductoisomerase (NADP(+)) (EC 1.1.1.86); ketol-acid reductoisomerase [NAD(P)(+)] (EC 1.1.1.383). Genes: ilvC (F4554_001932, A0A852Z8M2)
  (2R)-2,3-dihydroxy-3-methylbutanoate + NADP(+) = (2S)-2-acetolactate + NADPH + H(+) [RHEA:22068]
  (2R,3R)-2,3-dihydroxy-3-methylpentanoate + NADP(+) = (S)-2-ethyl-2-hydroxy-3-oxobutanoate + NADPH + H(+) [RHEA:13493]
Step 3 of 4: dihydroxy-acid dehydratase (EC 4.2.1.9). Genes: ilvD (F4554_001928, A0A852ZJF9)
  (2R)-2,3-dihydroxy-3-methylbutanoate = 3-methyl-2-oxobutanoate + H2O [RHEA:24809]
  (2R,3R)-2,3-dihydroxy-3-methylpentanoate = (S)-3-methyl-2-oxopentanoate + H2O [RHEA:27694]
Step 4 of 4: branched-chain-amino-acid transaminase (EC 2.6.1.42). Genes: F4554_001940 (A0A852ZBX7)
  L-isoleucine + 2-oxoglutarate = (S)-3-methyl-2-oxopentanoate + L-glutamate [RHEA:24801]
  L-leucine + 2-oxoglutarate = 4-methyl-2-oxopentanoate + L-glutamate [RHEA:18321]
  L-valine + 2-oxoglutarate = 3-methyl-2-oxobutanoate + L-glutamate [RHEA:24813]

Pathway: L-valine biosynthesis (amino-acid biosynthesis) in Actinopolymorpha rutila.
